A KEGG organism pathway
Organism: Alkalicoccus halolimnae (Prokaryotes > Bacteria > Bacilli > Alkalicoccus)
Derived from the reference map by orthology, which does not show that the pathway is active here.

## Interactions and regulation (reference wiring, genes placed by orthology)
- Key: -> activation, -| inhibition, => induced expression, =| repressed expression, --- binding, -+- dissociation, ..> indirect effect, -/- lost interaction, ... state change.
- ptsP -> FTX54_006755 [ptsH]/FTX54_012475 [ptsH] (phosphorylation)
- FTX54_006755 [ptsH]/FTX54_012475 [ptsH] -> FTX54_007685 [crr]; FTX54_003695 [scrA]; the complex of treP + FTX54_007685 [crr]; FTX54_001955 [cmtB]/FTX54_001965 [mtlA]/FTX54_002280 [mtlA]; the complex of FTX54_016100 [ulaA] + FTX54_002285 [ulaC]/FTX54_016110 [ulaC] + FTX54_016105 [ulaB]; ptsG (phosphorylation)
- FTX54_007685 [crr] is linked to D-Glucose 6-phosphate (relation type not given)
- ptsG is linked to D-Glucose 6-phosphate (relation type not given)
- FTX54_007685 [crr] is linked to Maltose 6'-phosphate/D-Glucose 6-phosphate (relation type not given)
- FTX54_003695 [scrA] is linked to Sucrose 6-phosphate (relation type not given)
- FTX54_007685 [crr] is linked to Arbutin 6-phosphate/Salicin 6-phosphate/6-Phospho-beta-D-glucosyl-(1,4)-D-glucose (relation type not given)
- FTX54_007685 [crr] is linked to N-Acetylmuramic acid 6-phosphate (relation type not given)
- The complex of treP + FTX54_007685 [crr] is linked to alpha,alpha'-Trehalose 6-phosphate (relation type not given)
- FTX54_001955 [cmtB]/FTX54_001965 [mtlA]/FTX54_002280 [mtlA] is linked to D-Mannitol 1-phosphate (relation type not given)
- The complex of FTX54_016100 [ulaA] + FTX54_002285 [ulaC]/FTX54_016110 [ulaC] + FTX54_016105 [ulaB] is linked to L-Ascorbate 6-phosphate (relation type not given)
- FTX54_006755 [ptsH]/FTX54_012475 [ptsH] -> FTX54_003580 [fruA]/FTX54_014705 [fruB] (phosphorylation)
- D-Glucose is linked to FTX54_007685 [crr] (relation type not given)
- pfkB is linked to beta-D-Fructose 1,6-bisphosphate (relation type not given)
- Maltose/D-Glucose is linked to FTX54_007685 [crr] (relation type not given)
- D-Glucose/D-Glucoside is linked to ptsG (relation type not given)
- Sucrose is linked to FTX54_003695 [scrA] (relation type not given)
- Arbutin/Salicin/Cellobiose is linked to FTX54_007685 [crr] (relation type not given)
- alpha,alpha-Trehalose is linked to the complex of treP + FTX54_007685 [crr] (relation type not given)
- N-Acetylmuramate is linked to FTX54_007685 [crr] (relation type not given)
- Mannitol is linked to FTX54_001955 [cmtB]/FTX54_001965 [mtlA]/FTX54_002280 [mtlA] (relation type not given)
- Ascorbate is linked to the complex of FTX54_016100 [ulaA] + FTX54_002285 [ulaC]/FTX54_016110 [ulaC] + FTX54_016105 [ulaB] (relation type not given)

## Genes
- ptsP (FTX54_012470): phosphoenolpyruvate--protein phosphotransferase [K08483; EC 2.7.3.9]
- FTX54_006755: HPr family phosphocarrier protein [K02784]
- FTX54_012475: phosphocarrier protein HPr [K02784]
- ptsG (FTX54_014120): glucose-specific PTS transporter subunit IIBC [K20118; EC 2.7.1.199]
- FTX54_007685: PTS glucose transporter subunit IIA [K02777; EC 2.7.1.-]
- FTX54_003695: sucrose-specific PTS transporter subunit IIBC [K02810; EC 2.7.1.211]
- FTX54_000865: alpha-glucoside-specific PTS transporter subunit IIBC [K02750; EC 2.7.1.208, 2.7.1.-]
- treP (FTX54_006305): PTS system trehalose-specific EIIBC component [K02819; EC 2.7.1.201]
- FTX54_001955: PTS sugar transporter subunit IIA [K02798; EC 2.7.1.197]
- FTX54_001965: PTS mannitol transporter subunit IICB [K02800; EC 2.7.1.197]
- FTX54_002280: PTS mannitol transporter subunit IICB [K02800; EC 2.7.1.197]
- FTX54_002285: PTS sugar transporter subunit IIA [K02821; EC 2.7.1.194]
- FTX54_016110: PTS sugar transporter subunit IIA [K02821; EC 2.7.1.194]
- FTX54_016105: PTS sugar transporter subunit IIB [K02822; EC 2.7.1.194]
- FTX54_016100: PTS ascorbate transporter subunit IIC [K03475]
- FTX54_003580: fructose-specific PTS transporter subunit EIIC [K02770; EC 2.7.1.202]
- FTX54_014705: PTS sugar transporter subunit IIA [K02768; EC 2.7.1.202]
- pfkB (FTX54_003585): 1-phosphofructokinase [K00882; EC 2.7.1.56]

This pathway is Phosphotransferase system (PTS) - Alkalicoccus halolimnae.
KEGG pathway ahal02060
Class: Environmental Information Processing > Membrane transport

The phosphoenolpyruvate (PEP)-dependent phosphotransferase system (PTS) is a major mechanism used by bacteria for uptake of carbohydrates, particularly hexoses, hexitols, and disaccharides, where the source of energy is from PEP. The PTS consists of two general components, enzyme I (EI) and histidine phosphocarrier protein (HPr), and of membrane-bound sugar specific permeases (enzymes II). Each enzyme II (EII) complex consists of one or two hydrophobic integral membrane domains (domains C and D) and two hydrophilic domains (domains A and B). EII complexes may exist as distinct proteins or as a single multidomain protein. The PTS catalyzes the uptake of carbohydrates and their conversion into their respective phosphoesters during transport. There are four successive phosphoryl transfers in the PTS. Initial autophosphorylation of EI, using PEP as a substrate, is followed by transfer of the phosphoryl group from EI to HPr. EIIA catalyzes the self-phosphoryl transfer from HPr after which the phosphoryl group is transferred to histidine or cysteine residues of EIIB. The sugar is transported through the membrane-bound EIIC and is phosphorylated by the appropriate sugar-specific EIIB.
